Urea cycle in Pasteurella caecimuris NM44 TS2 9
Subsystem of AGORA2 Pasteurella caecimuris NM44 TS2 9, a genome-scale metabolic model of Pasteurella caecimuris NM44 TS2 9, version 2.01. It holds 3 reactions and 2 genes.
Reactions are grouped by the subsystem they have in other AGORA2 strains.

- L-Glutamate 5-semialdehyde => 1-Pyrroline-5-carboxylate + H2O + H+ in the cytoplasm. L-Glutamate 5-Semialdehyde Dehydratase (Spontaneous), no gene assigned. Rhea 28237; KEGG R03314; MetaNetX MNXR99897.
- Carbamoyl phosphate + Ornithine <=> L-citrulline + H+ + phosphate in the cytoplasm. ornithine carbamoyltransferase (EC 2.1.3.3), encoded by Pasteurella_caecimuris_NM44_TS2_9__.RAST.CDS.1478. MetaNetX MNXR51003.
- H+ + Ornithine => CO2 + Putrescine in the cytoplasm. Ornithine Decarboxylase (EC 4.1.1.17), encoded by Pasteurella_caecimuris_NM44_TS2_9__.RAST.CDS.2516. Rhea 22967; KEGG R00670; MetaNetX MNXR102209.